Organism: Natrinema J7-2, genome GCF_000281695.1 (Euryarchaeota); 5 of 8 orthologous groups of one pathway present.

- UbiE, Ubiquinone/menaquinone biosynthesis C-methylase UbiE/MenG (COG2226): NJ7G_RS01960 (WP_014862885.1, 226 aa), NJ7G_RS02795 (WP_014863041.1, 269 aa), NJ7G_RS06800 (WP_008453605.1, 220 aa), NJ7G_RS07805 (WP_014863959.1, 186 aa), NJ7G_RS07970 (WP_014863995.1, 240 aa), NJ7G_RS08785 (WP_008454430.1, 266 aa), NJ7G_RS08990 (WP_014864186.1, 265 aa), NJ7G_RS11210 (WP_014864620.1, 240 aa), NJ7G_RS11605 (WP_008455382.1, 207 aa), NJ7G_RS13585 (WP_014865046.1, 228 aa), NJ7G_RS14275 (WP_014865176.1, 210 aa), NJ7G_RS17755 (WP_008456990.1, 235 aa)
- BioF, 7-keto-8-aminopelargonate synthetase (COG0156; EC 2.3.1.47): NJ7G_RS03525 (WP_014863182.1, 407 aa)
  6-carboxyhexanoyl-[ACP] + L-alanine + H(+) = (8S)-8-amino-7-oxononanoate + holo-[ACP] + CO2
- BioD, Dethiobiotin synthetase (COG0132; EC 6.3.3.3): NJ7G_RS03520 (WP_014863181.1, 235 aa)
  (7R,8S)-7,8-diammoniononanoate + CO2 + ATP = (4R,5S)-dethiobiotin + ADP + phosphate + 3 H(+)
- BioB, Biotin synthase (COG0502; EC 2.8.1.6): NJ7G_RS03535 (WP_008452082.1, 367 aa)
  (4R,5S)-dethiobiotin + (sulfur carrier)-SH + 2 reduced [2Fe-2S]-[ferredoxin] + 2 S-adenosyl-L-methionine = (sulfur carrier)-H + biotin + 2 5'-deoxyadenosine + 2 L-methionine + 2 oxidized [2Fe-2S]-[ferredoxin]
- BirA2, Biotin-protein ligase (COG0340; EC 6.3.4.15): NJ7G_RS08290 (WP_014864071.1, 312 aa)
  biotin + L-lysyl-[protein] + ATP = N(6)-biotinyl-L-lysyl-[protein] + AMP + diphosphate + H(+)
Not found in this genome: CypX (COG2124), BioW (COG1424), BioA (COG0161)

Pathway or system: Biotin biosynthesis.
